# Protein biosynthesis > translation elongation > eEF2 mRNA-translocation factor activity > regulatory eEF2 diphthamide-modification > diphthamide synthetase (DPH6)

Organism: Hordeum vulgare
Source: MapMan bin assignment (PLAZA 5.0)

Genes assigned to this bin (1):
- Horvu_MOREX_6H01G564000

Identifier: 17.5.2.2.6
Parent bin: Protein biosynthesis > translation elongation > eEF2 mRNA-translocation factor activity > regulatory eEF2 diphthamide-modification
